Dimethylallyl diphosphate biosynthesis in Streptomyces nodosus

Class: Isoprenoid biosynthesis. Proteins placed by automatic annotation (unreviewed entries).

Sub-pathway: dimethylallyl diphosphate from (2E)-4-hydroxy-3-methylbutenyl diphosphate
Step 1 of 1: 4-hydroxy-3-methylbut-2-enyl diphosphate reductase (EC 1.17.7.4). Genes: ispH (SNOD_21370, A0A0B5DM66)
  dimethylallyl diphosphate + 2 oxidized [2Fe-2S]-[ferredoxin] + H2O = (2E)-4-hydroxy-3-methylbut-2-enyl diphosphate + 2 reduced [2Fe-2S]-[ferredoxin] + 2 H(+) [RHEA:24825]
  isopentenyl diphosphate + 2 oxidized [2Fe-2S]-[ferredoxin] + H2O = (2E)-4-hydroxy-3-methylbut-2-enyl diphosphate + 2 reduced [2Fe-2S]-[ferredoxin] + 2 H(+) [RHEA:24488]

Sub-pathway: dimethylallyl diphosphate from isopentenyl diphosphate
Step 1 of 1: isopentenyl-diphosphate Delta-isomerase (EC 5.3.3.2). Genes: idi (SNOD_28625, A0A0B5DIJ9)
  isopentenyl diphosphate = dimethylallyl diphosphate [RHEA:23284]
